A KEGG organism pathway
Organism: Shigella flexneri NCTC1 (serotype 2a) (Prokaryotes > Bacteria > Enterobacteria > Shigella)
Projected from a reference pathway through KEGG orthologs, so not all of it need apply to this organism.

Reaction sequence 1
1) GTP => 2,5-Diamino-6-(5-phospho-D-ribosylamino)pyrimidin-4(3H)-one. GTP + 4 H2O <=> Formate + 2,5-Diamino-6-(5-phospho-D-ribosylamino)pyrimidin-4(3H)-one + 2 Orthophosphate (R00425, EC 3.5.4.25). Catalysed by GTP cyclohydrolase II: ribA (NCTC1_01354).
2) 2,5-Diamino-6-(5-phospho-D-ribosylamino)pyrimidin-4(3H)-one => 5-Amino-6-(5'-phosphoribosylamino)uracil. 2,5-Diamino-6-(5-phospho-D-ribosylamino)pyrimidin-4(3H)-one + H2O <=> 5-Amino-6-(5'-phosphoribosylamino)uracil + Ammonia (R03459, EC 3.5.4.26). Catalysed by diaminohydroxyphosphoribosylaminopyrimidine deaminase / 5-amino-6-(5-phosphoribosylamino)uracil reductase: ribD (NCTC1_00361).
3) 5-Amino-6-(5'-phosphoribosylamino)uracil => 5-Amino-6-(5'-phospho-D-ribitylamino)uracil. 5-Amino-6-(5'-phospho-D-ribitylamino)uracil + NADP+ <=> 5-Amino-6-(5'-phosphoribosylamino)uracil + NADPH + H+ (R03458, EC 1.1.1.193). Catalysed by diaminohydroxyphosphoribosylaminopyrimidine deaminase / 5-amino-6-(5-phosphoribosylamino)uracil reductase: ribD.
4) 5-Amino-6-(5'-phospho-D-ribitylamino)uracil => 5-Amino-6-(1-D-ribitylamino)uracil. 5-Amino-6-(5'-phospho-D-ribitylamino)uracil + H2O <=> 5-Amino-6-(1-D-ribitylamino)uracil + Orthophosphate (R07280, EC 3.1.3.104). Catalysed by FMN hydrolase / 5-amino-6-(5-phospho-D-ribitylamino)uracil phosphatase: yfnB (NCTC1_04206).
5) New starting compound: D-Ribulose 5-phosphate => L-3,4-Dihydroxybutan-2-one 4-phosphate. D-Ribulose 5-phosphate <=> L-3,4-Dihydroxybutan-2-one 4-phosphate + Formate (R07281, EC 4.1.99.12). Catalysed by 3,4-dihydroxy 2-butanone 4-phosphate synthase: ribB (NCTC1_03337).
6) 5-Amino-6-(1-D-ribitylamino)uracil + L-3,4-Dihydroxybutan-2-one 4-phosphate => 6,7-Dimethyl-8-(D-ribityl)lumazine. 5-Amino-6-(1-D-ribitylamino)uracil + L-3,4-Dihydroxybutan-2-one 4-phosphate <=> 6,7-Dimethyl-8-(D-ribityl)lumazine + 2 H2O + Orthophosphate (R04457, EC 2.5.1.78). Catalysed by 6,7-dimethyl-8-ribityllumazine synthase: ribE_1 (NCTC1_00362).
7) 6,7-Dimethyl-8-(D-ribityl)lumazine => Riboflavin. 2 6,7-Dimethyl-8-(D-ribityl)lumazine <=> Riboflavin + 5-Amino-6-(1-D-ribitylamino)uracil (R00066, EC 2.5.1.9). Catalysed by riboflavin synthase: ribE_2 (NCTC1_01834).
8) Riboflavin => FMN. ATP + Riboflavin <=> ADP + FMN (R00549, EC 2.7.1.26). Catalysed by riboflavin kinase / FMN adenylyltransferase: ribF (NCTC1_00022).
9) FMN => FAD. ATP + FMN <=> Diphosphate + FAD (R00161, EC 2.7.7.2). Catalysed by riboflavin kinase / FMN adenylyltransferase: ribF.

Further reactions
* FMN => Riboflavin. FMN + H2O <=> Riboflavin + Orthophosphate (R00548, EC 3.1.3.102, 3.1.3.2). Catalysed by 4-phytase / acid phosphatase: appA_1 (NCTC1_01020); acid phosphatase (class B): aphA (NCTC1_04512); FMN hydrolase / 5-amino-6-(5-phospho-D-ribitylamino)uracil phosphatase: yfnB.
* Riboflavin => Reduced riboflavin. Reduced riboflavin + NADP+ <=> Riboflavin + NADPH + H+ (R05707, EC 1.5.1.41). Catalysed by NAD(P)H-flavin reductase: fre (NCTC1_04237).
* FMN => Reduced FMN. Reduced FMN + NAD+ <=> FMN + NADH + H+ (R05705, EC 1.5.1.36, 1.5.1.41). Catalysed by flavin reductase (NADH): hpaC (NCTC1_04749); NAD(P)H-flavin reductase: fre.
* Dimethylallyl phosphate + Reduced FMN => Prenylated FMNH2. Dimethylallyl phosphate + Reduced FMN <=> Prenylated FMNH2 + Orthophosphate (R11225, EC 2.5.1.129). Catalysed by flavin prenyltransferase: ubiX (NCTC1_02622), pad1 (NCTC1_03040).
* FMN => Reduced FMN. Reduced FMN + NADP+ <=> FMN + NADPH + H+ (R05706, EC 1.5.1.38). Catalysed by FMN reductase: ssuE (NCTC1_00974).
* Riboflavin => Reduced riboflavin. Reduced riboflavin + NAD+ <=> Riboflavin + NADH + H+ (R09750, EC 1.5.1.36, 1.5.1.41). Catalysed by flavin reductase (NADH): hpaC; NAD(P)H-flavin reductase: fre.
* FAD => FADH2. FADH2 + NAD+ <=> FAD + NADH + H+ (R09748, EC 1.5.1.36). Catalysed by flavin reductase (NADH): hpaC.
* Dimethylallyl diphosphate => Dimethylallyl phosphate. Dimethylallyl diphosphate + H2O <=> Dimethylallyl phosphate + Orthophosphate (R12896, EC 3.6.1.-). Catalysed by ADP-ribose diphosphatase: nudF (NCTC1_03330); phosphatase NudJ: nudJ (NCTC1_01211).
* Prenol => Dimethylallyl phosphate. Prenol + ATP <=> Dimethylallyl phosphate + ADP (R12897, EC 2.7.1.-). Catalysed by hydroxyethylthiazole kinase: thiM (NCTC1_02381).

This pathway is Riboflavin metabolism - Shigella flexneri NCTC1 (serotype 2a).
KEGG pathway sft00740
Class: Metabolism > Metabolism of cofactors and vitamins

Modules complete in this genome
* Riboflavin biosynthesis, plants and bacteria, GTP => riboflavin/FMN/FAD (M00125)
